Viral carcinogenesis - Physeter macrocephalus (sperm whale)
KEGG pathway pcad05203
Organism: Physeter macrocephalus (sperm whale) (Eukaryotes > Animals > Mammals > Artiodactyla)
Projected from a reference pathway through KEGG orthologs, so not all of it need apply to this organism.
Class: Human Diseases > Cancer: overview

Interactions and regulation (reference wiring, genes placed by orthology)
  MDM2 inhibits TP53.
  EP300/CREBBP/114485354 [EP300] inhibits TP53.
  PSMC1 inhibits RB1.

Genes
  PKM (102983574): pyruvate kinase PKM isoform X3 [K00873; EC 2.7.1.40]
  PIK3CB (102977108): phosphatidylinositol 4,5-bisphosphate 3-kinase catalytic subunit beta isoform [K00922; EC 2.7.1.153]
  PIK3CD (102978952): phosphatidylinositol 4,5-bisphosphate 3-kinase catalytic subunit delta isoform [K00922; EC 2.7.1.153]
  PIK3CA (102986098): phosphatidylinositol 4,5-bisphosphate 3-kinase catalytic subunit alpha isoform [K00922; EC 2.7.1.153]
  CDK1 (102987134): cyclin-dependent kinase 1 isoform X1 [K02087; EC 2.7.11.22, 2.7.11.23]
  CDK4 (102985179): cyclin-dependent kinase 4 isoform X1 [K02089; EC 2.7.11.22]
  CDK6 (102992532): cyclin-dependent kinase 6 isoform X1 [K02091; EC 2.7.11.22]
  ATP6V0D2 (102980876): V-type proton ATPase subunit d 2 [K02146]
  ATP6V0D1 (102991473): V-type proton ATPase subunit d 1 isoform X1 [K02146]
  BAD (102974655): bcl2-associated agonist of cell death [K02158]
  CASP3 (102977692): caspase-3 [K02187; EC 3.4.22.56]
  CDK2 (102995000): cyclin-dependent kinase 2 isoform X1 [K02206; EC 2.7.11.22]
  CHEK1 (102989266): serine/threonine-protein kinase Chk1 isoform X1 [K02216; EC 2.7.11.1]
  POLB (102976221): DNA polymerase beta isoform X1 [K02330; EC 2.7.7.7, 4.2.99.-]
  102983345: DNA polymerase beta-like [K02330; EC 2.7.7.7, 4.2.99.-]
  NFKB1 (102981135): nuclear factor NF-kappa-B p105 subunit isoform X1 [K02580]
  PIK3R3 (102975555): phosphatidylinositol 3-kinase regulatory subunit gamma [K02649]
  PIK3R1 (102991192): phosphatidylinositol 3-kinase regulatory subunit alpha isoform X2 [K02649]
  PIK3R2 (102991779): phosphatidylinositol 3-kinase regulatory subunit beta [K02649]
  HRAS (102994715): GTPase HRas isoform X2 [K02833]
  PSMC1 (102975603): 26S proteasome regulatory subunit 4 [K03062]
  TBP (102976096): LOW QUALITY PROTEIN: TATA-box-binding protein [K03120]
  TBPL1 (102986226): TATA box-binding protein-like 1 [K03120]
  TBPL2 (102986759): TATA box-binding protein-like 2 [K03120]
  102992455: LOW QUALITY PROTEIN: TATA-box-binding protein-like [K03120]
  GTF2A1L (102976954): TFIIA-alpha and beta-like factor [K03122]
  GTF2A1 (102993426): transcription initiation factor IIA subunit 1 [K03122]
  GTF2A2 (102974965): transcription initiation factor IIA subunit 2 [K03123]
  102980080: transcription initiation factor IIA subunit 2-like [K03123]
  102989070: transcription initiation factor IIA subunit 2-like [K03123]
  GTF2B (102982042): transcription initiation factor IIB [K03124]
  GTF2E1 (102974836): general transcription factor IIE subunit 1 isoform X2 [K03136]
  GTF2E2 (102975488): transcription initiation factor IIE subunit beta [K03137]
  GTF2H1 (102975419): general transcription factor IIH subunit 1 isoform X2 [K03141]
  102986844: general transcription factor IIH subunit 2 isoform X2 [K03142]
  GTF2H3 (102985970): general transcription factor IIH subunit 3 [K03143]
  GTF2H4 (102981001): general transcription factor IIH subunit 4 isoform X1 [K03144]
  LTBR (102992721): tumor necrosis factor receptor superfamily member 3 isoform X1 [K03159]
  TRADD (102986061): tumor necrosis factor receptor type 1-associated DEATH domain protein isoform X1 [K03171]
  TRAF1 (102979844): TNF receptor-associated factor 1 [K03172]
  TRAF2 (102996185): TNF receptor-associated factor 2 isoform X1 [K03173; EC 2.3.2.27]
  TRAF3 (102974816): TNF receptor-associated factor 3 [K03174]
  CDC20 (102992327): cell division cycle protein 20 homolog [K03363]
  102973239: S-phase kinase-associated protein 2-like [K03875]
  102991021: S-phase kinase-associated protein 2 isoform X1 [K03875]
  C3 (102979432): complement C3 [K03990]
  CCR3 (102981286): C-C chemokine receptor type 3 [K04178]
  CCR4 (102992737): C-C chemokine receptor type 4 [K04179]
  CCR5 (112064940): C-C chemokine receptor type 5 [K04180]
  CCR8 (102980143): C-C chemokine receptor type 8 [K04183]
  PRKACB (102981091): cAMP-dependent protein kinase catalytic subunit beta isoform X1 [K04345; EC 2.7.11.11]
  PRKACA (102995361): cAMP-dependent protein kinase catalytic subunit alpha isoform X1 [K04345; EC 2.7.11.11]
  114483947: growth factor receptor-bound protein 2 [K04364]
  MAPK1 (102984305): mitogen-activated protein kinase 1 [K04371; EC 2.7.11.24]
  MAPK3 (102989074): mitogen-activated protein kinase 3 [K04371; EC 2.7.11.24]
  ATF4 (102984157): cyclic AMP-dependent transcription factor ATF-4 [K04374]
  SRF (102975241): serum response factor isoform X1 [K04378]
  102979195: rho-related BTB domain-containing protein 2 [K04392]
  RAC1 (102990276): ras-related C3 botulinum toxin substrate 1 isoform X2 [K04392]
  CDC42 (102975958): cell division control protein 42 homolog isoform X1 [K04393]
  CASP8 (102988082): caspase-8 isoform X1 [K04398; EC 3.4.22.61]
  MAPKAPK2 (102974346): MAP kinase-activated protein kinase 2 [K04443; EC 2.7.11.1]
  JUN (102975458): transcription factor Jun [K04448]
  ATF2 (102974369): LOW QUALITY PROTEIN: cyclic AMP-dependent transcription factor ATF-2 [K04450]
  102986837: LOW QUALITY PROTEIN: cyclic AMP-dependent transcription factor ATF-2-like [K04450]
  TP53 (102985658): cellular tumor antigen p53 [K04451]
  NFKB2 (102983621): nuclear factor NF-kappa-B p100 subunit isoform X2 [K04469]
  EP300 (102983478): histone acetyltransferase p300 isoform X1 [K04498; EC 2.3.1.48]
  CREBBP (102991594): CREB-binding protein [K04498; EC 2.3.1.48]
  114485354: CREB-binding protein [K04498; EC 2.3.1.48]
  CCND1 (102996914): G1/S-specific cyclin-D1 [K04503]
  RHOA (102983639): transforming protein RhoA [K04513]
  RBL1 (102991911): retinoblastoma-like protein 1 isoform X4 [K04681]
  102979656: cyclin-dependent kinase inhibitor 2B [K04685]
  STAT3 (102976764): signal transducer and activator of transcription 3 isoform X1 [K04692]
  IRF9 (102992486): interferon regulatory factor 9 isoform X1 [K04693]
  NFKBIA (102973672): NF-kappa-B inhibitor alpha [K04734]
  RELA (102974198): transcription factor p65 isoform X1 [K04735]
  IL6ST (102982237): interleukin-6 receptor subunit beta isoform X2 [K05060]
  IRF3 (102986279): interferon regulatory factor 3 isoform X1 [K05411]
  ACTN1 (102973544): alpha-actinin-1 isoform X2 [K05699]
  ACTN4 (102994912): alpha-actinin-4 isoform X1 [K05699]
  SRC (102983882): proto-oncogene tyrosine-protein kinase Src isoform X1 [K05704; EC 2.7.10.2]
  PXN (102975066): paxillin isoform X2 [K05760]
  SCIN (102976827): scinderin isoform X1 [K05768]
  GSN (102977222): gelsolin isoform X1 [K05768]
  LYN (102984630): tyrosine-protein kinase Lyn isoform X1 [K05854; EC 2.7.10.2]
  SYK (102993186): tyrosine-protein kinase SYK [K05855; EC 2.7.10.2]
  CREB1 (102989082): cyclic AMP-responsive element-binding protein 1 isoform X1 [K05870]
  102980498: recombining binding protein suppressor of hairless isoform X1 [K06053]
  RBPJL (102989584): recombining binding protein suppressor of hairless-like protein isoform X1 [K06053]
  102996082: LOW QUALITY PROTEIN: recombining binding protein suppressor of hairless-like [K06053]
  KAT2A (102984109): histone acetyltransferase KAT2A isoform X5 [K06062; EC 2.3.1.48]
  KAT2B (102985911): histone acetyltransferase KAT2B [K06062; EC 2.3.1.48]
  102980798: SNW domain-containing protein 1 [K06063]
  SNW1 (102982095): SNW domain-containing protein 1 [K06063]
  HDAC1 (102991367): histone deacetylase 1 isoform X1 [K06067; EC 3.5.1.98]
  HDAC2 (102993806): histone deacetylase 2 isoform X3 [K06067; EC 3.5.1.98]
  RB1 (102995201): retinoblastoma-associated protein [K06618]
  102984840: cyclin-dependent kinase inhibitor 2A [K06621]
  CDKN1B (102981902): cyclin-dependent kinase inhibitor 1B [K06624]
  CDKN1A (102995437): cyclin-dependent kinase inhibitor 1 [K06625]
  CCNE1 (102980091): G1/S-specific cyclin-E1 [K06626]
  CCNE2 (102988829): G1/S-specific cyclin-E2 isoform X1 [K06626]
  CCNA1 (102973638): cyclin-A1 [K06627]
  CCNA2 (102986587): cyclin-A2 [K06627]
  YWHAE (102982286): 14-3-3 protein epsilon isoform X1 [K06630]
  MDM2 (102980125): E3 ubiquitin-protein ligase Mdm2 isoform X1 [K06643; EC 2.3.2.27]
  MAD1L1 (102986764): mitotic spindle assembly checkpoint protein MAD1 isoform X1 [K06679]
  102985933: MHC class I antigen [K06751]
  102996245: MHC class I antigen [K06751]
  112064291: MHC class I antigen [K06751]
  112064292: MHC class I antigen [K06751]
  112064318: MHC class I antigen [K06751]
  IKBKG (102980964): NF-kappa-B essential modulator [K07210]
  114485485: NF-kappa-B essential modulator-like isoform X1 [K07210]
  KRAS (102977125): GTPase KRas isoform X1 [K07827]
  NRAS (102982641): LOW QUALITY PROTEIN: GTPase NRas [K07828]
  102992439: LOW QUALITY PROTEIN: GTPase NRas-like [K07828]
  RASA2 (102987293): ras GTPase-activating protein 2 isoform X4 [K08053]
  HPN (102995164): serine protease hepsin isoform X3 [K08665; EC 3.4.21.106]
  CREB5 (102985635): cyclic AMP-responsive element-binding protein 5 isoform X3 [K09047]
  CREB3L2 (102975387): cyclic AMP-responsive element-binding protein 3-like protein 2 isoform X1 [K09048]
  CREB3L4 (102986078): cyclic AMP-responsive element-binding protein 3-like protein 4 isoform X3 [K09048]
  CREB3L1 (102987194): cyclic AMP-responsive element-binding protein 3-like protein 1 [K09048]
  CREB3L3 (102994621): cyclic AMP-responsive element-binding protein 3-like protein 3 isoform X2 [K09048]
  CREB3 (129391322): cyclic AMP-responsive element-binding protein 3 [K09048]
  ATF6B (102978131): LOW QUALITY PROTEIN: cyclic AMP-dependent transcription factor ATF-6 beta [K09049]
  REL (102975426): proto-oncogene c-Rel isoform X1 [K09254]
  IRF7 (102996452): interferon regulatory factor 7 isoform X1 [K09447]
  DNAJA3 (102986633): DnaJ homolog subfamily A member 3 [K09504]
  TRAF5 (102986959): TNF receptor-associated factor 5 [K09849]
  PMAIP1 (102980477): phorbol-12-myristate-13-acetate-induced protein 1 [K10131]
  CCND2 (102981679): G1/S-specific cyclin-D2 [K10151]
  CCND3 (102987349): G1/S-specific cyclin-D3 isoform X1 [K10152]
  UBE3A (102975568): ubiquitin-protein ligase E3A isoform X3 [K10587; EC 2.3.2.26]
  DDB1 (102994780): DNA damage-binding protein 1 [K10610]
  UBR4 (102981170): E3 ubiquitin-protein ligase UBR4 isoform X1 [K10691; EC 2.3.2.27]
  114485054: E3 ubiquitin-protein ligase UBR4-like [K10691; EC 2.3.2.27]
  JAK1 (102988182): tyrosine-protein kinase JAK1 [K11217; EC 2.7.10.2]
  JAK3 (102990026): tyrosine-protein kinase JAK3 [K11218; EC 2.7.10.2]
  102978994: signal transducer and activator of transcription 5A [K11223]
  STAT5B (102994339): signal transducer and activator of transcription 5B [K11224]
  102976132: histone H2B type 1-J-like [K11252]
  102976460: late histone H2B.L4-like [K11252]
  102978947: histone H2B type 1-B-like isoform X1 [K11252]
  102981111: histone H2B type 1-C\/E\/F\/G\/I-like [K11252]
  H2BC5 (102981944): histone H2B type 1-M [K11252]
  H2BC26 (102984042): histone H2B type 3-B [K11252]
  102984294: histone H2B type 1-A-like [K11252]
  102986055: histone H2B type 1-C\/E\/F\/G\/I-like [K11252]
  102986543: histone H2B type 2-E-like [K11252]
  102987685: histone H2B type 1-N-like [K11252]
  102987948: histone H2B type 1-N [K11252]
  102987969: histone H2B type 1-C\/E\/F\/G\/I-like [K11252]
  102988681: histone H2B type 1-L [K11252]
  102989093: histone H2B type 1-A [K11252]
  102989808: histone H2B type 1-L-like [K11252]
  H2BC21 (102992781): histone H2B type 2-E [K11252]
  102993067: histone H2B type 2-E-like [K11252]
  H2BK1 (102993128): histone H2B type 2-K1 [K11252]
  102993313: histone H2B type 1-K-like [K11252]
  102993331: histone H2B type 2-E-like [K11252]
  102993605: histone H2B type 2-F [K11252]
  102994440: histone H2B type 1-L-like [K11252]
  112062576: late histone H2B.L4-like [K11252]
  112062577: late histone H2B.L4-like [K11252]
  112062578: histone H2B type W-T-like [K11252]
  112062579: uncharacterized protein LOC112062579 [K11252]
  112062778: uncharacterized protein LOC112062778 [K11252]
  112062779: histone H2B type W-T-like [K11252]
  112064346: histone H2B type 1-L [K11252]
  H4C9 (102976718): histone H4 [K11254]
  102976986: histone H4 [K11254]
  H4C16 (102979676): histone H4 [K11254]
  102982687: uncharacterized protein LOC102982687 [K11254]
  H4C11 (102987376): histone H4 [K11254]
  102993890: histone H4 [K11254]
  114484271: histone H4 [K11254]
  HDAC3 (102980522): histone deacetylase 3 isoform X1 [K11404; EC 3.5.1.98]
  HDAC8 (102976719): histone deacetylase 8 isoform X3 [K11405; EC 3.5.1.98]
  HDAC5 (102975738): histone deacetylase 5 isoform X2 [K11406; EC 3.5.1.98]
  HDAC4 (102980648): histone deacetylase 4 isoform X4 [K11406; EC 3.5.1.98]
  HDAC6 (102977311): histone deacetylase 6 isoform X2 [K11407; EC 3.5.1.98]
  HDAC7 (102986231): histone deacetylase 7 isoform X1 [K11408; EC 3.5.1.98]
  HDAC9 (102991829): histone deacetylase 9 isoform X14 [K11409; EC 3.5.1.98]
  HDAC11 (102980340): histone deacetylase 11 isoform X1 [K11418; EC 3.5.1.98]
  DDX3X (102977579): ATP-dependent RNA helicase DDX3X isoform X2 [K11594; EC 5.6.2.7]
  CHD4 (102995970): chromodomain-helicase-DNA-binding protein 4 isoform X2 [K11643; EC 5.6.2.-]
  USP7 (102996770): ubiquitin carboxyl-terminal hydrolase 7 [K11838; EC 3.4.19.12]
  DLG1 (102986766): disks large homolog 1 isoform X4 [K12076]
  EGR2 (102984978): E3 SUMO-protein ligase EGR2 isoform X1 [K12496]
  EGR3 (102976508): early growth response protein 3 isoform X1 [K12497]
  102976569: LOW QUALITY PROTEIN: heterogeneous nuclear ribonucleoprotein K-like [K12886]
  HNRNPK (102996054): heterogeneous nuclear ribonucleoprotein K isoform X1 [K12886]
  102996386: LOW QUALITY PROTEIN: heterogeneous nuclear ribonucleoprotein K-like [K12886]
  BAK1 (102991092): bcl-2 homologous antagonist/killer [K14021]
  VDAC3 (102975937): voltage-dependent anion-selective channel protein 3 [K15041]
  112066461: voltage-dependent anion channel protein 3 [K15041]
  102974179: vacuole morphology and inheritance protein 14 [K15305]
  VAC14 (102985778): vacuole morphology and inheritance protein 14 [K15305]
  RANBP1 (102994275): Ran-binding protein 1 [K15306]
  112062113: Ran-binding protein 1 [K15306]
  SP100 (102975050): nuclear autoantigen Sp-100 isoform X1 [K15413]
  SND1 (102996686): staphylococcal nuclease domain-containing protein 1 [K15979]
  114484981: staphylococcal nuclease domain-containing protein 1 [K15979]
  MRPS18B (102975427): small subunit ribosomal protein S18b, mitochondrial [K16174]
  SCRIB (102976731): protein scribble homolog isoform X6 [K16175]
  EIF2AK2 (102977777): interferon-induced, double-stranded RNA-activated protein kinase [K16195; EC 2.7.11.1]
  YWHAQ (102977339): LOW QUALITY PROTEIN: 14-3-3 protein theta [K16197]
  102984179: 14-3-3 protein beta/alpha-like [K16197]
  YWHAB (102984255): LOW QUALITY PROTEIN: 14-3-3 protein beta/alpha [K16197]
  102993808: LOW QUALITY PROTEIN: 14-3-3 protein zeta/delta-like [K16197]
  112067524: LOW QUALITY PROTEIN: 14-3-3 protein beta/alpha-like [K16197]
  YWHAG (102986425): 14-3-3 protein gamma isoform X1 [K16198]
  YWHAH (102995638): 14-3-3 protein eta [K16198]
  RBL2 (102976320): retinoblastoma-like protein 2 [K16332]
  HDAC10 (102977243): polyamine deacetylase HDAC10 isoform X4 [K18671; EC 3.5.1.98]
